Pyridoxal 5'-phosphate salvage in Acetobacter lovaniensis

Class: Cofactor metabolism. Proteins placed by automatic annotation (unreviewed entries).

Sub-pathway: pyridoxal 5'-phosphate from pyridoxine 5'-phosphate
Step 1 of 1: pyridoxal 5'-phosphate synthase (EC 1.4.3.5). Genes: pdxH (HNR55_000145, A0A841QBC1)
  pyridoxine 5'-phosphate + O2 = pyridoxal 5'-phosphate + H2O2 [RHEA:15149]
  pyridoxamine 5'-phosphate + O2 + H2O = pyridoxal 5'-phosphate + H2O2 + NH4(+) [RHEA:15817]
